A KEGG organism pathway
Organism: Neobacillus niacini (Prokaryotes > Bacteria > Bacilli > Neobacillus)
Projected from a reference pathway through KEGG orthologs, so not all of it need apply to this organism.
Only part of this genome's gene assignments is listed here.

## Genes
  rpoB (ACN6MT_03450): DNA-directed RNA polymerase subunit beta [K03043; EC 2.7.7.6]
  rpoC (ACN6MT_03445): DNA-directed RNA polymerase subunit beta' [K03046; EC 2.7.7.6]
  rpoE (ACN6MT_05065): DNA-directed RNA polymerase subunit delta [K03048]
  rpoZ (ACN6MT_25130): DNA-directed RNA polymerase subunit omega [K03060; EC 2.7.7.6]

This pathway is RNA polymerase - Neobacillus niacini.
KEGG pathway nna03020
Class: Genetic Information Processing > Transcription
